A KEGG organism pathway
Organism: Pseudoglutamicibacter albus (Prokaryotes > Bacteria > Actinomycetota > Pseudoglutamicibacter)
Genes are placed on KEGG's reference pathway by orthology. The organism may not use every step.
Only part of this genome's gene assignments is listed here.

[Reactions]
Hexadecanoic acid => Palmitoyl-CoA. ATP + Hexadecanoic acid + CoA <=> AMP + Palmitoyl-CoA + Diphosphate (R01280, EC 6.2.1.3). Catalysed by long-chain-fatty-acid---CoA ligase: CJ193_002845.
Long-chain fatty acid => Long-chain acyl-CoA. ATP + Long-chain fatty acid + CoA <=> AMP + Diphosphate + Long-chain acyl-CoA (R00390, EC 6.2.1.3). Catalysed by long-chain-fatty-acid---CoA ligase: CJ193_002845.

Name of this pathway: Fatty acid biosynthesis - Pseudoglutamicibacter albus
KEGG pathway palu00061
Class: Metabolism > Lipid metabolism

[Modules complete in this genome]
beta-Oxidation, acyl-CoA synthesis (M00086)
